# Protein translocation > chloroplast > thylakoid membrane Tat translocation system

Organism: Erigeron canadensis
Source: MapMan bin assignment (PLAZA 5.0)

Protein translocation > chloroplast > thylakoid membrane Tat translocation system > component cpTatC (2):
- ECA234G2688
- ECA246G3704

Protein translocation > chloroplast > thylakoid membrane Tat translocation system > component Tha4 (2):
- ECA246G2005
- ECA240G2961

Protein translocation > chloroplast > thylakoid membrane Tat translocation system > component HCF106 (2):
ECA232G4406, ECA233G3491

Identifier: 23.1.6
Parent bin: Protein translocation > chloroplast
Child terms with annotated genes: Protein translocation > chloroplast > thylakoid membrane Tat translocation system > component cpTatC (2); Protein translocation > chloroplast > thylakoid membrane Tat translocation system > component Tha4 (2); Protein translocation > chloroplast > thylakoid membrane Tat translocation system > component HCF106 (2)
